# RNA biosynthesis > RNA polymerase II-dependent transcription > transcription co-activation > SAGA complex > HAT histone acetyltransferase module

Organism: Coffea canephora
Source: MapMan bin assignment (PLAZA 5.0)

RNA biosynthesis > RNA polymerase II-dependent transcription > transcription co-activation > SAGA complex > HAT histone acetyltransferase module > component GCN5/ADA4 (1):
- Cc01_g18890

RNA biosynthesis > RNA polymerase II-dependent transcription > transcription co-activation > SAGA complex > HAT histone acetyltransferase module > component ADA2 (2):
Cc05_g01040, Cc09_g00570

RNA biosynthesis > RNA polymerase II-dependent transcription > transcription co-activation > SAGA complex > HAT histone acetyltransferase module > component ADA3 (3):
- Cc01_g09300
- Cc02_g09670
- Cc06_g11730

RNA biosynthesis > RNA polymerase II-dependent transcription > transcription co-activation > SAGA complex > HAT histone acetyltransferase module > component SGF29 (2):
- Cc07_g00030
- Cc07_g20220

Identifier: 15.3.4.3.1
Parent bin: RNA biosynthesis > RNA polymerase II-dependent transcription > transcription co-activation > SAGA complex
Child terms with annotated genes: RNA biosynthesis > RNA polymerase II-dependent transcription > transcription co-activation > SAGA complex > HAT histone acetyltransferase module > component GCN5/ADA4 (1); RNA biosynthesis > RNA polymerase II-dependent transcription > transcription co-activation > SAGA complex > HAT histone acetyltransferase module > component ADA2 (2); RNA biosynthesis > RNA polymerase II-dependent transcription > transcription co-activation > SAGA complex > HAT histone acetyltransferase module > component ADA3 (3); RNA biosynthesis > RNA polymerase II-dependent transcription > transcription co-activation > SAGA complex > HAT histone acetyltransferase module > component SGF29 (2)
